Glycolysis in Sulfurospirillum barnesii SES-3

Genome GCF_000265295.1 (Campylobacterota); 8 of 18 orthologous groups present.

- Pgi, Glucose-6-phosphate isomerase (COG0166; EC 5.3.1.9): SULBA_RS05655 (WP_014769317.1, 421 aa)
  alpha-D-glucose 6-phosphate = beta-D-fructose 6-phosphate
- Fba, Fructose bisphosphate aldolase, class II (COG0191; EC 4.1.2.13): SULBA_RS06940 (WP_014769568.1, 358 aa)
  beta-D-fructose 1,6-bisphosphate = D-glyceraldehyde 3-phosphate + dihydroxyacetone phosphate
- TpiA, Triosephosphate isomerase (COG0149; EC 5.3.1.1): SULBA_RS02335 (WP_014768666.1, 237 aa)
  D-glyceraldehyde 3-phosphate = dihydroxyacetone phosphate
- GapA, Glyceraldehyde-3-phosphate dehydrogenase (COG0057; EC 1.2.1.12): SULBA_RS02325 (WP_014768664.1, 333 aa)
  D-glyceraldehyde 3-phosphate + phosphate + NAD(+) = (2R)-3-phospho-glyceroyl phosphate + NADH + H(+)
- Pgk, 3-phosphoglycerate kinase (COG0126; EC 2.7.2.3): SULBA_RS02330 (WP_014768665.1, 399 aa)
  (2R)-3-phosphoglycerate + ATP = (2R)-3-phospho-glyceroyl phosphate + ADP
- GpmI, Phosphoglycerate mutase, BPG-independent (COG0696; EC 5.4.2.12): SULBA_RS09550 (WP_014770088.1, 499 aa)
  (2R)-2-phosphoglycerate = (2R)-3-phosphoglycerate
- Eno, Enolase (COG0148; EC 4.2.1.11): SULBA_RS12210 (WP_014770603.1, 423 aa)
  (2R)-2-phosphoglycerate = phosphoenolpyruvate + H2O
- PykF, Pyruvate kinase (COG0469; EC 2.7.1.40): SULBA_RS02765 (WP_014768746.1, 481 aa)
  pyruvate + ATP = phosphoenolpyruvate + ADP + H(+)
Not found in this genome: Glk (COG0837), Hxk (COG5026), OxdD (COG2140), PfkA (COG0205), RbsK (COG0524), Pfk2 (COG4809), Fba1 (COG3588), FbaB (COG1830), GpmA (COG0588), ApgM (COG3635)
